One subsystem of EMBL GEMs Polaromonas jejuensis NBRC 106434, a genome-scale metabolic model of Polaromonas jejuensis NBRC 106434: 7 reactions and 6 genes.
The model file names no subsystems; reactions are grouped by the subsystem or pathway that their identifiers have in BiGG, VMH, KEGG or MetaCyc, so a group may be only a fragment of its pathway.

reaction | equation | compartment | EC | gene rule | PMID
Benzoylsuccinyl-CoA thiolase | CoA + 4 H+ + O-Succinylbenzoyl-CoA <=> Succinyl-CoA + Benzoyl-CoA | cytosol | - | - | -
Benzyl alcohol dehydrogenase | NAD+ + Benzyl alcohol <=> H+ + NADH + Benzaldehyde | cytosol | 1.1.1.90 | - | -
Benzaldehyde dehydrogenase | H2O + NAD+ + Benzaldehyde => 2 H+ + NADH + Benzoate | cytosol | 1.2.1.29 | WP_068831634.1 | -
Benzoate CoA ligase | ATP + CoA + 4 H+ + Benzoate => AMP + Diphosphate + Benzoyl-CoA | cytosol | 6.2.1.25 | WP_068832656.1 | -
VNDH 2 | H2O + NAD+ + 4-Hydroxybenzaldehyde => 4-Hydroxybenzoate + 2 H+ + NADH | cytosol | 1.2.1.64 | WP_068831634.1 or WP_068834722.1 | -
4-hydroxybenzoate--coenzyme A ligase | 4-Hydroxybenzoate + ATP + CoA => AMP + Diphosphate + 4 hydroxybenoyl CoA | cytosol | 6.2.1.27 | WP_068832656.1 | -
4-hydroxybenzoylCoA reducatse | 6 H+ + 4 hydroxybenoyl CoA + Ferredoxin (reduced form 4:2) => H2O + Benzoyl-CoA + Ferredoxin (oxidized form 4:2) | cytosol | - | WP_068831150.1 and WP_068834305.1 and WP_068834740.1 | -

Subsystem: Aromatic Compound degradation